# Carbon fixation in photosynthetic organisms - Bacillus smithii
KEGG pathway bsm00710
Organism: Bacillus smithii (Prokaryotes > Bacteria > Bacilli > Bacillus)
Derived from the reference map by orthology, which does not show that the pathway is active here.
Class: Metabolism > Energy metabolism

Reductive pentose phosphate cycle (Calvin cycle) (module M00165, partly present):
1) CO2 + D-Ribulose 1,5-bisphosphate => 3-Phospho-D-glycerate. Reaction R00024. No gene is listed for this step.
2) 3-Phospho-D-glycerate => 3-Phospho-D-glyceroyl phosphate. ATP + 3-Phospho-D-glycerate <=> ADP + 3-Phospho-D-glyceroyl phosphate (R01512, EC 2.7.2.3). Catalysed by phosphoglycerate kinase: BSM4216_0587.
3) 3-Phospho-D-glyceroyl phosphate => D-Glyceraldehyde 3-phosphate. D-Glyceraldehyde 3-phosphate + Orthophosphate + NAD+ <=> 3-Phospho-D-glyceroyl phosphate + NADH + H+ (R01061, EC 1.2.1.12, 1.2.1.59). Catalysed by glyceraldehyde 3-phosphate dehydrogenase (phosphorylating): BSM4216_0586; glyceraldehyde-3-phosphate dehydrogenase (NAD(P)+) (phosphorylating): BSM4216_2841. Alternatively: D-Glyceraldehyde 3-phosphate + Orthophosphate + NADP+ <=> 3-Phospho-D-glyceroyl phosphate + NADPH + H+ (R01063, EC 1.2.1.59). Catalysed by glyceraldehyde-3-phosphate dehydrogenase (NAD(P)+) (phosphorylating): BSM4216_2841.
4) D-Glyceraldehyde 3-phosphate <=> Glycerone phosphate (R01015, EC 5.3.1.1). Catalysed by triosephosphate isomerase (TIM): BSM4216_0588.
5) D-Glyceraldehyde 3-phosphate + Glycerone phosphate => D-Fructose 1,6-bisphosphate. D-Fructose 1,6-bisphosphate <=> Glycerone phosphate + D-Glyceraldehyde 3-phosphate (R01068, EC 4.1.2.13). Catalysed by fructose-bisphosphate aldolase, class II: BSM4216_3693.
6) D-Fructose 1,6-bisphosphate => D-Fructose 6-phosphate. D-Fructose 1,6-bisphosphate + H2O <=> D-Fructose 6-phosphate + Orthophosphate (R00762, EC 3.1.3.11). Catalysed by fructose-1,6-bisphosphatase II: BSM4216_3689.
7) D-Fructose 6-phosphate + D-Glyceraldehyde 3-phosphate <=> D-Erythrose 4-phosphate + D-Xylulose 5-phosphate (R01067, EC 2.2.1.1). Catalysed by transketolase: BSM4216_1977.
8) D-Erythrose 4-phosphate + Glycerone phosphate => Sedoheptulose 1,7-bisphosphate. Sedoheptulose 1,7-bisphosphate <=> Glycerone phosphate + D-Erythrose 4-phosphate (R01829, EC 4.1.2.13). Catalysed by fructose-bisphosphate aldolase, class II: BSM4216_3693.
9) From the product of step 7: D-Erythrose 4-phosphate + D-Fructose 6-phosphate => Sedoheptulose 7-phosphate + D-Glyceraldehyde 3-phosphate. Sedoheptulose 7-phosphate + D-Glyceraldehyde 3-phosphate <=> D-Erythrose 4-phosphate + D-Fructose 6-phosphate (R08575, EC 2.2.1.2). Catalysed by transaldolase: BSM4216_3692.
10) From the product of step 8: Sedoheptulose 1,7-bisphosphate => Sedoheptulose 7-phosphate. Reaction R01845. No gene is listed for this step.
11) Sedoheptulose 7-phosphate + D-Glyceraldehyde 3-phosphate <=> D-Ribose 5-phosphate + D-Xylulose 5-phosphate (R01641, EC 2.2.1.1). Catalysed by transketolase: BSM4216_1977.
12) D-Ribose 5-phosphate => D-Ribulose 5-phosphate. Reaction R01056. No gene is listed for this step.
13) From the product of step 11: D-Xylulose 5-phosphate => D-Ribulose 5-phosphate. D-Ribulose 5-phosphate <=> D-Xylulose 5-phosphate (R01529, EC 5.1.3.1). Catalysed by ribulose-phosphate 3-epimerase: BSM4216_1534.
14) D-Ribulose 5-phosphate => D-Ribulose 1,5-bisphosphate. Reaction R01523. No gene is listed for this step.

Further reactions:
* Oxaloacetate => (S)-Malate. (S)-Malate + NAD+ <=> Oxaloacetate + NADH + H+ (R00342, EC 1.1.1.37). Catalysed by malate dehydrogenase: BSM4216_2849.
* Oxaloacetate => Phosphoenolpyruvate. ATP + Oxaloacetate <=> ADP + Phosphoenolpyruvate + CO2 (R00341, EC 4.1.1.49). Catalysed by phosphoenolpyruvate carboxykinase (ATP): BSM4216_2972.

Other genes on the map:
* BSM4216_3672: Ribose 5-phosphate isomerase
